Pathway: Novobiocin biosynthesis - Clavibacter phaseoli
KEGG pathway cpha00401
Organism: Clavibacter phaseoli (Prokaryotes > Bacteria > Actinomycetota > Clavibacter)
Projected from a reference pathway through KEGG orthologs, so not all of it need apply to this organism.
Class: Metabolism > Biosynthesis of other secondary metabolites

## Reactions
- L-Tyrosine <=> 3-(4-Hydroxyphenyl)pyruvate. L-Tyrosine + 2-Oxoglutarate <=> 3-(4-Hydroxyphenyl)pyruvate + L-Glutamate (R00734, EC 2.6.1.1, 2.6.1.9). Catalysed by aspartate aminotransferase: FGI33_14095; histidinol-phosphate aminotransferase: FGI33_05675, FGI33_13305.
- Prephenate => 3-(4-Hydroxyphenyl)pyruvate. Prephenate + NAD+ <=> 3-(4-Hydroxyphenyl)pyruvate + CO2 + NADH + H+ (R01728, EC 1.3.1.12). Catalysed by prephenate dehydrogenase: FGI33_03265.
